Organism: Streptomyces rubellomurinus. Proteins placed by automatic annotation (unreviewed entries).

Sub-pathway: 7,8-diaminononanoate from 8-amino-7-oxononanoate (SAM route)
Step 1 of 1: adenosylmethionine--8-amino-7-oxononanoate transaminase (EC 2.6.1.62). Genes: bioA (VM95_00610, A0A0F2TKW6)
  (8S)-8-amino-7-oxononanoate + S-adenosyl-L-methionine = S-adenosyl-4-methylsulfanyl-2-oxobutanoate + (7R,8S)-7,8-diammoniononanoate [RHEA:16861]

Sub-pathway: biotin from 7,8-diaminononanoate
Step 1 of 2: dethiobiotin synthase (EC 6.3.3.3). Genes: bioD (VM95_00615, A0A0F2TNA6)
  (7R,8S)-7,8-diammoniononanoate + CO2 + ATP = (4R,5S)-dethiobiotin + ADP + phosphate + 3 H(+) [RHEA:15805]
Step 2 of 2: biotin synthase (EC 2.8.1.6). Genes: bioB (VM95_00605, A0A0F2TKJ3)
  (4R,5S)-dethiobiotin + (sulfur carrier)-SH + 2 reduced [2Fe-2S]-[ferredoxin] + 2 S-adenosyl-L-methionine = (sulfur carrier)-H + biotin + 2 5'-deoxyadenosine + 2 L-methionine + 2 oxidized [2Fe-2S]-[ferredoxin] [RHEA:22060]

Pathway: biotin biosynthesis (cofactor biosynthesis) in Streptomyces rubellomurinus.
